AGORA2 Bacillus cereus FORC 005: ROS detoxification
Organism: Bacillus cereus FORC 005
3 reactions and 16 genes.

1. Superoxide Dismutase (SPODM), EC 1.15.1.1
   2 H+ + 2 superoxide → Hydrogen peroxide + O2  (cytosol)
   Genes: (Bacillus_cereus_FORC_005__.RAST.CDS.5387 or Bacillus_cereus_FORC_005__.RAST.CDS.4251) or Bacillus_cereus_FORC_005__.RAST.CDS.1413 or Bacillus_cereus_FORC_005__.RAST.CDS.4859

2. hydrogen peroxide reductase (thioredoxin) (THIORDXi), EC 1.11.1.7
   Hydrogen peroxide + Reduced thioredoxin → 2 H2O + Oxidized thioredoxin  (cytosol)
   Genes: Bacillus_cereus_FORC_005__.RAST.CDS.390 or Bacillus_cereus_FORC_005__.RAST.CDS.4951 or Bacillus_cereus_FORC_005__.RAST.CDS.698 or Bacillus_cereus_FORC_005__.RAST.CDS.4486 or Bacillus_cereus_FORC_005__.RAST.CDS.2127 or Bacillus_cereus_FORC_005__.RAST.CDS.2235 or Bacillus_cereus_FORC_005__.RAST.CDS.1330

3. Hydrogen-Peroxide:Hydrogen-Peroxide Oxidoreductase Ec:1.11.1.6 (r0010)
   2 Hydrogen peroxide → 2 H2O + O2  (cytosol)
   Genes: Bacillus_cereus_FORC_005__.RAST.CDS.2996 or Bacillus_cereus_FORC_005__.RAST.CDS.1087 or Bacillus_cereus_FORC_005__.RAST.CDS.4743 or Bacillus_cereus_FORC_005__.RAST.CDS.784 or Bacillus_cereus_FORC_005__.RAST.CDS.4744

Genes: Bacillus_cereus_FORC_005__.RAST.CDS.5387, Bacillus_cereus_FORC_005__.RAST.CDS.4251, Bacillus_cereus_FORC_005__.RAST.CDS.1413, Bacillus_cereus_FORC_005__.RAST.CDS.4859, Bacillus_cereus_FORC_005__.RAST.CDS.390, Bacillus_cereus_FORC_005__.RAST.CDS.4951, Bacillus_cereus_FORC_005__.RAST.CDS.698, Bacillus_cereus_FORC_005__.RAST.CDS.4486, Bacillus_cereus_FORC_005__.RAST.CDS.2127, Bacillus_cereus_FORC_005__.RAST.CDS.2235, Bacillus_cereus_FORC_005__.RAST.CDS.1330, Bacillus_cereus_FORC_005__.RAST.CDS.2996, Bacillus_cereus_FORC_005__.RAST.CDS.1087, Bacillus_cereus_FORC_005__.RAST.CDS.4743, Bacillus_cereus_FORC_005__.RAST.CDS.784, Bacillus_cereus_FORC_005__.RAST.CDS.4744